Glyoxylate and dicarboxylate metabolism - Dyella sp. GSA-30
KEGG pathway dyg00630
Organism: Dyella sp. GSA-30 (Prokaryotes > Bacteria > other Gammaproteobacteria > Dyella)
Projected from a reference pathway through KEGG orthologs, so not all of it need apply to this organism.
Class: Metabolism > Carbohydrate metabolism

## Glyoxylate cycle (module M00012, complete in this genome)
1. Acetyl-CoA + Oxaloacetate <=> Citrate. Citrate + CoA <=> Acetyl-CoA + H2O + Oxaloacetate (R00351, EC 2.3.3.1, 2.3.3.5). Catalysed by citrate synthase: gltA (DYGSA30_01250); 2-methylcitrate synthase: prpC (DYGSA30_22070).
2. Citrate <=> cis-Aconitate. Citrate <=> cis-Aconitate + H2O (R01325, EC 4.2.1.3). Catalysed by aconitate hydratase 2 / 2-methylisocitrate dehydratase: acnB (DYGSA30_27800); aconitate hydratase A / 2-methylisocitrate dehydratase: rpfA (DYGSA30_27790).
3. cis-Aconitate <=> Isocitrate. Isocitrate <=> cis-Aconitate + H2O (R01900, EC 4.2.1.3). Catalysed by aconitate hydratase 2 / 2-methylisocitrate dehydratase: acnB; aconitate hydratase A / 2-methylisocitrate dehydratase: rpfA.
4. Isocitrate => Glyoxylate. Isocitrate <=> Succinate + Glyoxylate (R00479, EC 4.1.3.1). Catalysed by isocitrate/methylisocitrate lyase: aceA (DYGSA30_03250).
5. Acetyl-CoA + Glyoxylate <=> (S)-Malate. (S)-Malate + CoA <=> Acetyl-CoA + H2O + Glyoxylate (R00472, EC 2.3.3.9). Catalysed by malate synthase: mls (DYGSA30_03240).
6. (S)-Malate <=> Oxaloacetate. (S)-Malate + NAD+ <=> Oxaloacetate + NADH + H+ (R00342, EC 1.1.1.37). Catalysed by malate dehydrogenase: mdh (DYGSA30_21910).

## Further reactions
  Acetyl-CoA => Acetoacetyl-CoA. 2 Acetyl-CoA <=> CoA + Acetoacetyl-CoA (R00238, EC 2.3.1.9). Catalysed by acetyl-CoA C-acetyltransferase: yfcY (DYGSA30_09370), DYGSA30_18340, atoB (DYGSA30_21640).
  Acetoacetyl-CoA => (R)-3-Hydroxybutanoyl-CoA. (R)-3-Hydroxybutanoyl-CoA + NADP+ <=> Acetoacetyl-CoA + NADPH + H+ (R01977, EC 1.1.1.36). Catalysed by acetoacetyl-CoA reductase: phbB (DYGSA30_23860).
  2-Phosphoglycolate => Glycolate. 2-Phosphoglycolate + H2O <=> Glycolate + Orthophosphate (R01334, EC 3.1.3.18). Catalysed by phosphoglycolate phosphatase: idgB (DYGSA30_16330).
  Hydrogen peroxide => Oxygen. 2 Hydrogen peroxide <=> Oxygen + 2 H2O (R00009, EC 1.11.1.6). Catalysed by catalase: DYGSA30_08180, katA (DYGSA30_23940), DYGSA30_42600.
  Glycine => L-Serine. 5,10-Methylenetetrahydrofolate + Glycine + H2O <=> Tetrahydrofolate + L-Serine (R00945, EC 2.1.2.1). Catalysed by glycine hydroxymethyltransferase: glyA_1 (DYGSA30_17620), glyA_2 (DYGSA30_30040).
  Hydroxypyruvate => D-Glycerate. D-Glycerate + NAD+ <=> Hydroxypyruvate + NADH + H+ (R01388, EC 1.1.1.81). Catalysed by glyoxylate/hydroxypyruvate/2-ketogluconate reductase: DYGSA30_23040.
  Hydroxypyruvate => D-Glycerate. D-Glycerate + NADP+ <=> Hydroxypyruvate + NADPH + H+ (R01392, EC 1.1.1.79, 1.1.1.81). Catalysed by glyoxylate/hydroxypyruvate/2-ketogluconate reductase: DYGSA30_23040.
  D-Glycerate => 3-Phospho-D-glycerate. ATP + D-Glycerate <=> ADP + 3-Phospho-D-glycerate (R01514, EC 2.7.1.31). Catalysed by D-glycerate 3-kinase: DYGSA30_18190.
  Glycine => Ammonia. Glycine + Tetrahydrofolate + NAD+ <=> 5,10-Methylenetetrahydrofolate + Ammonia + CO2 + NADH + H+ (R01221, EC 1.4.1.27). Catalysed by glycine cleavage system P protein (glycine dehydrogenase): gcvP (DYGSA30_22510); dihydrolipoyl dehydrogenase: lpdA (DYGSA30_01740), ldp (DYGSA30_27480); glycine cleavage system T protein (aminomethyltransferase): gcvT (DYGSA30_16820); glycine cleavage system H protein: gcvH (DYGSA30_16830).
  Formate <=> CO2. Formate + NAD+ <=> H+ + CO2 + NADH (R00519, EC 1.17.1.9). Catalysed by formate dehydrogenase: DYGSA30_05230; formate dehydrogenase major subunit: fdsA (DYGSA30_33880); formate dehydrogenase iron-sulfur subunit: fdsB (DYGSA30_33870); formate dehydrogenase subunit delta: DYGSA30_33900; formate dehydrogenase subunit gamma: DYGSA30_33860.
  Glycolate <=> Glyoxylate. Glycolate + NADP+ <=> Glyoxylate + NADPH + H+ (R00465, EC 1.1.1.79). Catalysed by glyoxylate/hydroxypyruvate/2-ketogluconate reductase: DYGSA30_23040.
  L-Glutamate => L-Glutamine. ATP + L-Glutamate + Ammonia <=> ADP + Orthophosphate + L-Glutamine (R00253, EC 6.3.1.2). Catalysed by glutamine synthetase: glnA (DYGSA30_09160).
  Hydroxypyruvate <=> 2-Hydroxy-3-oxopropanoate (R01394, EC 5.3.1.22). Catalysed by hydroxypyruvate isomerase: DYGSA30_04380.
  Acetate => Acetyl-CoA. ATP + Acetate + CoA <=> AMP + Diphosphate + Acetyl-CoA (R00235, EC 6.2.1.1). Catalysed by acetyl-CoA synthetase: acsA (DYGSA30_07970).
  4-Hydroxy-2-oxoglutarate <=> Pyruvate + Glyoxylate (R00470, EC 4.1.3.42). Catalysed by 2-dehydro-3-deoxyphosphogluconate aldolase / (4S)-4-hydroxy-2-oxoglutarate aldolase: kdgA (DYGSA30_06930).
  N-Formylderivatives => Formate. N-Formyl-L-glutamate + H2O <=> Formate + L-Glutamate (R00525, EC 3.5.1.68). Catalysed by N-formylglutamate deformylase: DYGSA30_20890.

## Modules complete in this genome
  Glyoxylate cycle (M00012)
  Glycine cleavage system (M00621)
